UDP-alpha-D-xylose biosynthesis in Burkholderia pseudomallei 1026b

Class: Nucleotide-sugar biosynthesis. Proteins placed by automatic annotation (unreviewed entries).

Other members. Genes: BP1026B_II2418 (A0A0H3HXJ2)
